Pathway: Homologous recombination - Aeromicrobium senzhongii
KEGG pathway asez03440
Organism: Aeromicrobium senzhongii (Prokaryotes > Bacteria > Actinomycetota > Aeromicrobium)
Genes are placed on KEGG's reference pathway by orthology. The organism may not use every step.
Class: Genetic Information Processing > Replication and repair

## Genes
- H9L21_15115: single-stranded DNA-binding protein [K03111]
- H9L21_09810: single-stranded DNA-binding protein [K03111]
- recF (H9L21_00020): DNA replication/repair protein RecF [K03629]
- recO (H9L21_05075): DNA repair protein RecO [K03584]
- recR (H9L21_00570): recombination protein RecR [K06187]
- recA (H9L21_09245): recombinase RecA [K03553]
- polA (H9L21_09135): DNA polymerase I [K02335; EC 2.7.7.7]
- ruvA (H9L21_06745): Holliday junction branch migration protein RuvA [K03550]
- ruvB (H9L21_06750): Holliday junction branch migration DNA helicase RuvB [K03551; EC 5.6.2.4]
- ruvC (H9L21_06740): crossover junction endodeoxyribonuclease RuvC [K01159; EC 3.1.21.10]
- H9L21_05275: ATP-dependent DNA helicase RecG [K03655; EC 5.6.2.4]
- H9L21_06340: UvrD-helicase domain-containing protein [K03582; EC 3.1.11.5]
- recC (H9L21_06345): exodeoxyribonuclease V subunit gamma [K03583; EC 3.1.11.5]
- recD (H9L21_06335): exodeoxyribonuclease V subunit alpha [K03581; EC 3.1.11.5]
- dnaE (H9L21_06110): DNA polymerase III subunit alpha [K02337; EC 2.7.7.7]
- dnaN (H9L21_00010): DNA polymerase III subunit beta [K02338; EC 2.7.7.7]
- H9L21_00585: DNA polymerase III subunit gamma and tau [K02343; EC 2.7.7.7]
- holA (H9L21_04910): DNA polymerase III subunit delta [K02340; EC 2.7.7.7]
- H9L21_01010: DNA polymerase III subunit delta' [K02341; EC 2.7.7.7]
- H9L21_01605: hypothetical protein [K02342; EC 2.7.7.7]
- H9L21_05890: DEDD exonuclease domain-containing protein [K02342; EC 2.7.7.7]
- H9L21_07110: primosome assembly protein PriA [K04066; EC 5.6.2.4]
